Organism: Megamonas hypermegale NCTC10570, genome GCF_900187035.1 (Negativicutes); 12 of 12 orthologous groups of one pathway present.

- ArgA, N-acetylglutamate synthase (COG1246; EC 2.3.1.1): CKV65_RS00450 (WP_231922686.1, 162 aa), CKV65_RS03365 (WP_027889723.1, 150 aa), CKV65_RS07530 (WP_027890631.1, 131 aa)
  L-glutamate + acetyl-CoA = N-acetyl-L-glutamate + CoA + H(+)
- ArgJ, Glutamate N-acetyltransferase (ornithine transacetylase) (COG1364; EC 2.3.1.1;EC 2.3.1.35): CKV65_RS07440 (WP_027889334.1, 401 aa)
  L-glutamate + acetyl-CoA = N-acetyl-L-glutamate + CoA + H(+); N(2)-acetyl-L-ornithine + L-glutamate = N-acetyl-L-glutamate + L-ornithine
- ArgB, N-acetylglutamate kinase (COG0548; EC 2.7.2.8): CKV65_RS07445 (WP_027889333.1, 300 aa)
  N-acetyl-L-glutamate + ATP = N-acetyl-L-glutamyl 5-phosphate + ADP
- ArgC, N-acetyl-gamma-glutamylphosphate reductase (COG0002; EC 1.2.1.38): CKV65_RS07435 (WP_036254290.1, 345 aa)
  N-acetyl-L-glutamate 5-semialdehyde + phosphate + NADP(+) = N-acetyl-L-glutamyl 5-phosphate + NADPH + H(+)
- ArgD, Acetylornithine aminotransferase (COG0160; EC 2.6.1.11): CKV65_RS04180 (WP_027890707.1, 429 aa)
  N(2)-acetyl-L-ornithine + 2-oxoglutarate = N-acetyl-L-glutamate 5-semialdehyde + L-glutamate
- ArgD, Acetylornithine aminotransferase (COG4992; EC 2.6.1.11;EC 2.6.1.17): CKV65_RS07450 (WP_027889332.1, 398 aa)
  N(2)-acetyl-L-ornithine + 2-oxoglutarate = N-acetyl-L-glutamate 5-semialdehyde + L-glutamate; N-succinyl-(2S,6S)-2,6-diaminopimelate + 2-oxoglutarate = (S)-2-succinylamino-6-oxoheptanedioate + L-glutamate
- ArgE, Acetylornithine deacetylase (COG0624; EC 3.5.1.16): CKV65_RS08590 (WP_095197707.1, 411 aa), CKV65_RS08600 (WP_027890046.1, 415 aa)
  N(2)-acetyl-L-ornithine + H2O = L-ornithine + acetate
- CarA, Carbamoylphosphate synthase small subunit (COG0505; EC 6.3.5.5): CKV65_RS01345 (WP_027890566.1, 355 aa)
  hydrogencarbonate + L-glutamine + 2 ATP + H2O = carbamoyl phosphate + L-glutamate + 2 ADP + phosphate + 2 H(+)
- CarB, Carbamoylphosphate synthase large subunit (COG0458; EC 6.3.5.5): CKV65_RS01350 (WP_027890565.1, 1084 aa), CKV65_RS05765 (WP_027890086.1, 397 aa)
  hydrogencarbonate + L-glutamine + 2 ATP + H2O = carbamoyl phosphate + L-glutamate + 2 ADP + phosphate + 2 H(+)
- ArgF, Ornithine carbamoyltransferase (COG0078; EC 2.1.3.3): CKV65_RS07455 (WP_027889331.1, 310 aa)
  carbamoyl phosphate + L-ornithine = L-citrulline + phosphate + H(+)
- ArgG, Argininosuccinate synthase (COG0137; EC 6.3.4.5): CKV65_RS07460 (WP_027889330.1, 404 aa)
  L-citrulline + L-aspartate + ATP = 2-(N(omega)-L-arginino)succinate + AMP + diphosphate + H(+)
- ArgH, Argininosuccinate lyase (COG0165; EC 4.3.2.1): CKV65_RS07465 (WP_027889329.1, 474 aa)
  2-(N(omega)-L-arginino)succinate = fumarate + L-arginine

Pathway or system: Arginine biosynthesis.
